A KEGG organism pathway
Organism: Nonlabens sp. MB-3u-79 (Prokaryotes > Bacteria > Bacteroidota > Nonlabens)
The steps and any description are KEGG's general ones. This genome's genes are matched to them by orthology.

Reaction sequence 1 (genes listed for only part of it)
Step 1: Tetrahydrofolate <=> 5,10-Methylenetetrahydrofolate. 5,10-Methylenetetrahydrofolate + Glycine + H2O <=> Tetrahydrofolate + L-Serine (R00945, EC 2.1.2.1). Catalysed by glycine hydroxymethyltransferase: glyA (CW736_08995).
Step 2: 5,10-Methylenetetrahydrofolate <=> 5,10-Methenyltetrahydrofolate. 5,10-Methylenetetrahydrofolate + NADP+ <=> 5,10-Methenyltetrahydrofolate + NADPH (R01220, EC 1.5.1.5). Catalysed by methylenetetrahydrofolate dehydrogenase (NADP+) / methenyltetrahydrofolate cyclohydrolase: CW736_07955.
Step 3: 5,10-Methenyltetrahydrofolate <=> 10-Formyltetrahydrofolate. 5,10-Methenyltetrahydrofolate + H2O <=> 10-Formyltetrahydrofolate + H+ (R01655, EC 3.5.4.9). Catalysed by methylenetetrahydrofolate dehydrogenase (NADP+) / methenyltetrahydrofolate cyclohydrolase: CW736_07955.
Step 4: 10-Formyltetrahydrofolate <=> Tetrahydrofolate. Reaction R00943. No gene is listed for this step.

Further reactions
  Tetrahydrofolate <=> 5,10-Methylenetetrahydrofolate. [Protein]-S8-aminomethyldihydrolipoyllysine + Tetrahydrofolate <=> Dihydrolipoylprotein + 5,10-Methylenetetrahydrofolate + Ammonia (R04125, EC 2.1.2.10). Catalysed by glycine cleavage system T protein (aminomethyltransferase): gcvT (CW736_09525).
  5,10-Methylenetetrahydrofolate <=> Dihydrofolate. dUMP + 5,10-Methylenetetrahydrofolate <=> Dihydrofolate + dTMP (R02101, EC 2.1.1.45). Catalysed by thymidylate synthase: CW736_06250.
  Dihydrofolate <=> Tetrahydrofolate. Tetrahydrofolate + NAD+ <=> Dihydrofolate + NADH + H+ (R00936, EC 1.5.1.3). Catalysed by dihydrofolate reductase: CW736_03190.
  Dihydrofolate <=> Tetrahydrofolate. Tetrahydrofolate + NADP+ <=> Dihydrofolate + NADPH + H+ (R00939, EC 1.5.1.3). Catalysed by dihydrofolate reductase: CW736_03190.
  5,10-Methenyltetrahydrofolate => Folinic acid. Folinic acid <=> 5,10-Methenyltetrahydrofolate + H2O (R02300, EC 2.1.2.10). Catalysed by glycine cleavage system T protein (aminomethyltransferase): gcvT.
  Folinic acid => 5,10-Methenyltetrahydrofolate. ATP + Folinic acid + H+ <=> ADP + Orthophosphate + 5,10-Methenyltetrahydrofolate (R02301, EC 6.3.3.2). Catalysed by 5-formyltetrahydrofolate cyclo-ligase: CW736_05525.
  5,10-Methenyltetrahydrofolate => Tetrahydrofolate. 5'-Phosphoribosylglycinamide + 5,10-Methenyltetrahydrofolate + H2O <=> 5'-Phosphoribosyl-N-formylglycinamide + Tetrahydrofolate (R04326, EC 2.1.2.2). Catalysed by phosphoribosylglycinamide formyltransferase 1: purN (CW736_04920).
  10-Formyltetrahydrofolate => Tetrahydrofolate. L-Methionyl-tRNA + 10-Formyltetrahydrofolate <=> Tetrahydrofolate + N-Formylmethionyl-tRNA (R03940, EC 2.1.2.9). Catalysed by methionyl-tRNA formyltransferase: CW736_10460.
  10-Formyltetrahydrofolate <=> Tetrahydrofolate. 10-Formyltetrahydrofolate + 5'-Phosphoribosylglycinamide <=> Tetrahydrofolate + 5'-Phosphoribosyl-N-formylglycinamide (R04325, EC 2.1.2.2). Catalysed by phosphoribosylglycinamide formyltransferase 1: purN.
  10-Formyltetrahydrofolate <=> Tetrahydrofolate. 10-Formyltetrahydrofolate + 1-(5'-Phosphoribosyl)-5-amino-4-imidazolecarboxamide <=> Tetrahydrofolate + 1-(5'-Phosphoribosyl)-5-formamido-4-imidazolecarboxamide (R04560, EC 2.1.2.3). Catalysed by phosphoribosylaminoimidazolecarboxamide formyltransferase / IMP cyclohydrolase: CW736_02305.
  Folate => Tetrahydrofolate. Tetrahydrofolate + 2 NAD+ <=> Folate + 2 NADH + 2 H+ (R00937, EC 1.5.1.3). Catalysed by dihydrofolate reductase: CW736_03190.
  Folate => Tetrahydrofolate. Tetrahydrofolate + 2 NADP+ <=> Folate + 2 NADPH + 2 H+ (R00940, EC 1.5.1.3). Catalysed by dihydrofolate reductase: CW736_03190.
  Folate <=> Dihydrofolate. Dihydrofolate + NAD+ <=> Folate + NADH + H+ (R02235, EC 1.5.1.3). Catalysed by dihydrofolate reductase: CW736_03190.
  Folate <=> Dihydrofolate. Dihydrofolate + NADP+ <=> Folate + NADPH + H+ (R02236, EC 1.5.1.3). Catalysed by dihydrofolate reductase: CW736_03190.

The pathway described above: One carbon pool by folate - Nonlabens sp. MB-3u-79
KEGG pathway nob00670
Class: Metabolism > Metabolism of cofactors and vitamins

Modules complete in this genome
  Glycine cleavage system (M00621)
